Glycogen biosynthesis in Thermogemmatispora tikiterensis

Class: Glycan biosynthesis. Proteins placed by automatic annotation (unreviewed entries).

Member: starch synthase (EC 2.4.1.21). Genes: glgA (A4R35_07710, A0A328VCT5)
  [(1->4)-alpha-D-glucosyl](n) + ADP-alpha-D-glucose = [(1->4)-alpha-D-glucosyl](n+1) + ADP + H(+) [RHEA:18189]
Other members. Genes: glgB (A4R35_03415, A0A328VAF4)
